Protein homeostasis > ubiquitin-proteasome system > ubiquitin-fold protein conjugation > SUMO conjugation (sumoylation) > SUMO E3 ligase activities
Tarenaya hassleriana, MapMan bin assignment (PLAZA 5.0)

Identifier: 19.2.2.2.4
Parent bin: Protein homeostasis > ubiquitin-proteasome system > ubiquitin-fold protein conjugation > SUMO conjugation (sumoylation)
Child terms with annotated genes: Protein homeostasis > ubiquitin-proteasome system > ubiquitin-fold protein conjugation > SUMO conjugation (sumoylation) > SUMO E3 ligase activities > E3 ligase (SIZ1) (3); Protein homeostasis > ubiquitin-proteasome system > ubiquitin-fold protein conjugation > SUMO conjugation (sumoylation) > SUMO E3 ligase activities > E3 ligase (HPY2/NSE2) (1)

Protein homeostasis > ubiquitin-proteasome system > ubiquitin-fold protein conjugation > SUMO conjugation (sumoylation) > SUMO E3 ligase activities > E3 ligase (SIZ1) (3):
THA.LOC104810846, THA.LOC104799489, THA.LOC104814835

Protein homeostasis > ubiquitin-proteasome system > ubiquitin-fold protein conjugation > SUMO conjugation (sumoylation) > SUMO E3 ligase activities > E3 ligase (HPY2/NSE2) (1):
THA.LOC104818093
